Organism: Arcanobacterium buesumense. Proteins placed by automatic annotation (unreviewed entries).

Other members. Genes: lspA (HC352_03255, A0A6H2EKY3)

Pathway: lipoprotein biosynthesis (signal peptide cleavage) (protein modification) in Arcanobacterium buesumense.
